A KEGG organism pathway
Organism: Thalassospira sp. GO-4 (Prokaryotes > Bacteria > Alphaproteobacteria > Thalassospira)
Genes are placed on KEGG's reference pathway by orthology. The organism may not use every step.

## Reaction sequence 1
Step 1: L-Glutamate => gamma-L-Glutamyl-L-cysteine. ATP + L-Glutamate + L-Cysteine <=> ADP + Orthophosphate + gamma-L-Glutamyl-L-cysteine (R00894, EC 6.3.2.2). Catalysed by glutamate---cysteine ligase: M9H61_09605; glutamate---cysteine ligase / carboxylate-amine ligase: M9H61_01620.
Step 2: gamma-L-Glutamyl-L-cysteine => Glutathione. ATP + gamma-L-Glutamyl-L-cysteine + Glycine <=> ADP + Orthophosphate + Glutathione (R00497, EC 6.3.2.3). Catalysed by glutathione synthase: gshB (M9H61_14080).

## Further reactions
- 5-Oxoproline => L-Glutamate. ATP + 5-Oxoproline + 2 H2O <=> ADP + Orthophosphate + L-Glutamate (R00251, EC 3.5.2.9). Catalysed by 5-oxoprolinase (ATP-hydrolysing): M9H61_19275.
- NADPH + Glutathione disulfide => NADP+ + Glutathione. 2 Glutathione + NADP+ <=> Glutathione disulfide + NADPH + H+ (R00115, EC 1.8.1.7). Catalysed by glutathione reductase (NADPH): gor (M9H61_09460).
- Glutathione => Glutathione disulfide. Hydrogen peroxide + 2 Glutathione <=> Glutathione disulfide + 2 H2O (R00274, EC 1.11.1.9). Catalysed by glutathione peroxidase: M9H61_04650.
- Glutathione => Cys-Gly + L-Glutamate. Glutathione + H2O <=> Cys-Gly + L-Glutamate (R00494, EC 3.4.19.13). Catalysed by gamma-glutamyltranspeptidase / glutathione hydrolase: ggt (M9H61_03235), M9H61_06380, M9H61_09725, M9H61_10390, M9H61_14875, M9H61_16590.
- Cys-Gly => Glycine + L-Cysteine. Cys-Gly + H2O <=> L-Cysteine + Glycine (R00899, EC 3.4.11.1, 3.4.11.2, 3.4.13.-). Catalysed by leucyl aminopeptidase: M9H61_01075, M9H61_15620; aminopeptidase N: pepN (M9H61_05810); dipeptidase D: M9H61_02890.
- Glutathione + L-Amino acid => (5-L-Glutamyl)-L-amino acid + Cys-Gly. Glutathione + L-Amino acid <=> Cys-Gly + (5-L-Glutamyl)-L-amino acid (R01262, EC 2.3.2.2). Catalysed by gamma-glutamyltranspeptidase / glutathione hydrolase: ggt, M9H61_06380, M9H61_09725, M9H61_10390, M9H61_14875, M9H61_16590.
- RX + Glutathione => R-S-Glutathione. RX + Glutathione <=> Halide + R-S-Glutathione (R03522, EC 2.5.1.18). Catalysed by glutathione S-transferase: M9H61_06150, M9H61_11735, M9H61_12650, M9H61_12655, M9H61_13445, M9H61_15630, M9H61_19905.
- R-S-Glutathione => R-S-Cysteinylglycine + L-Glutamate. R-S-Glutathione + H2O <=> R-S-Cysteinylglycine + L-Glutamate (R03916, EC 2.3.2.2). Catalysed by gamma-glutamyltranspeptidase / glutathione hydrolase: ggt, M9H61_06380, M9H61_09725, M9H61_10390, M9H61_14875, M9H61_16590.
- R-S-Cysteinylglycine => S-Substituted L-cysteine + Glycine. R-S-Cysteinylglycine + H2O <=> S-Substituted L-cysteine + Glycine (R04951, EC 3.4.11.1, 3.4.11.2, 3.4.13.-). Catalysed by leucyl aminopeptidase: M9H61_01075, M9H61_15620; aminopeptidase N: pepN; dipeptidase D: M9H61_02890.
- Glutathione <=> Cys-Gly + 5-Oxoproline (R11861, EC 4.3.2.7). Catalysed by glutathione-specific gamma-glutamylcyclotransferase: M9H61_16615.
- Glutathione => Glutathione disulfide. 2 Glutathione + ROOH <=> Glutathione disulfide + H2O + ROH (R12578, EC 1.11.1.27). Catalysed by glutaredoxin/glutathione-dependent peroxiredoxin: M9H61_16825.
- NADP+ => NADPH. Isocitrate + NADP+ <=> 2-Oxoglutarate + CO2 + NADPH + H+ (R00267, EC 1.1.1.42). Catalysed by isocitrate dehydrogenase: M9H61_08610.
- NADP+ => NADPH. beta-D-Glucose 6-phosphate + NADP+ <=> D-Glucono-1,5-lactone 6-phosphate + NADPH + H+ (R02736, EC 1.1.1.363, 1.1.1.49). Catalysed by glucose-6-phosphate 1-dehydrogenase: zwf (M9H61_00555).
- L-Ornithine => Putrescine. L-Ornithine <=> Putrescine + CO2 (R00670, EC 4.1.1.17). Catalysed by ornithine decarboxylase: M9H61_04520, M9H61_07555.

## Other genes on the map
- [EC:3.4.13.-]

The pathway described above: Glutathione metabolism - Thalassospira sp. GO-4
KEGG pathway thgo00480
Class: Metabolism > Metabolism of other amino acids

## Modules complete in this genome
- Glutathione biosynthesis, glutamate => glutathione (M00118)
